Tetrahydrofolate interconversion in Aspergillus niger CBS 513.88

Class: One-carbon metabolism. Proteins placed by automatic annotation (unreviewed entries).

Member: glycine hydroxymethyltransferase (EC 2.1.2.1). Genes: An05g00410 (A2QKJ2), An16g02970 (A2R7B7)
  (6R)-5,10-methylene-5,6,7,8-tetrahydrofolate + glycine + H2O = (6S)-5,6,7,8-tetrahydrofolate + L-serine [RHEA:15481]
Other members. Genes: An02g03270 (A2QCE3), An02g12420 (A2QEV9), An09g05860 (A2QUJ5)
